A KEGG organism pathway
Organism: Desulfotomaculum nigrificans (Prokaryotes > Bacteria > Clostridia > Desulfotomaculum)
Projected from a reference pathway through KEGG orthologs, so not all of it need apply to this organism.
Only part of this genome's gene assignments is listed here.

Reaction sequence 1 (genes listed for only part of it)
1. CO2 + D-Ribulose 1,5-bisphosphate => 3-Phospho-D-glycerate. Reaction R00024.
2. 3-Phospho-D-glycerate => 3-Phospho-D-glyceroyl phosphate. ATP + 3-Phospho-D-glycerate <=> ADP + 3-Phospho-D-glyceroyl phosphate (R01512, EC 2.7.2.3). Catalysed by phosphoglycerate kinase: Desca_0126, Desca_2511.
3. 3-Phospho-D-glyceroyl phosphate => D-Glyceraldehyde 3-phosphate. D-Glyceraldehyde 3-phosphate + Orthophosphate + NAD+ <=> 3-Phospho-D-glyceroyl phosphate + NADH + H+ (R01061, EC 1.2.1.12). Catalysed by glyceraldehyde 3-phosphate dehydrogenase (phosphorylating): Desca_0125, Desca_2512.
4. D-Glyceraldehyde 3-phosphate <=> Glycerone phosphate (R01015, EC 5.3.1.1). Catalysed by triosephosphate isomerase (TIM): Desca_0127, Desca_2510.
5. D-Glyceraldehyde 3-phosphate + Glycerone phosphate => D-Fructose 1,6-bisphosphate. D-Fructose 1,6-bisphosphate <=> Glycerone phosphate + D-Glyceraldehyde 3-phosphate (R01068, EC 4.1.2.13). Catalysed by fructose-bisphosphate aldolase, class II: Desca_2655.
6. D-Fructose 1,6-bisphosphate => D-Fructose 6-phosphate. D-Fructose 1,6-bisphosphate + H2O <=> D-Fructose 6-phosphate + Orthophosphate (R00762, EC 3.1.3.11). Catalysed by fructose-1,6-bisphosphatase II: Desca_0840.
7. D-Fructose 6-phosphate + D-Glyceraldehyde 3-phosphate <=> D-Erythrose 4-phosphate + D-Xylulose 5-phosphate (R01067, EC 2.2.1.1). Catalysed by transketolase: Desca_2548, Desca_2549.
8. D-Erythrose 4-phosphate + Glycerone phosphate => Sedoheptulose 1,7-bisphosphate. Sedoheptulose 1,7-bisphosphate <=> Glycerone phosphate + D-Erythrose 4-phosphate (R01829, EC 4.1.2.13). Catalysed by fructose-bisphosphate aldolase, class II: Desca_2655.
9. From the product of step 7: D-Erythrose 4-phosphate + D-Fructose 6-phosphate => Sedoheptulose 7-phosphate + D-Glyceraldehyde 3-phosphate. Sedoheptulose 7-phosphate + D-Glyceraldehyde 3-phosphate <=> D-Erythrose 4-phosphate + D-Fructose 6-phosphate (R08575, EC 2.2.1.2). Catalysed by transaldolase: Desca_2654.
10. From the product of step 8: Sedoheptulose 1,7-bisphosphate => Sedoheptulose 7-phosphate. Reaction R01845.
11. Sedoheptulose 7-phosphate + D-Glyceraldehyde 3-phosphate <=> D-Ribose 5-phosphate + D-Xylulose 5-phosphate (R01641, EC 2.2.1.1). Catalysed by transketolase: Desca_2548, Desca_2549.
12. D-Ribose 5-phosphate <=> D-Ribulose 5-phosphate (R01056, EC 5.3.1.6). Catalysed by ribose 5-phosphate isomerase B: Desca_2643.
13. From the product of step 11: D-Xylulose 5-phosphate => D-Ribulose 5-phosphate. D-Ribulose 5-phosphate <=> D-Xylulose 5-phosphate (R01529, EC 5.1.3.1). Catalysed by ribulose-phosphate 3-epimerase: Desca_1296.
14. D-Ribulose 5-phosphate => D-Ribulose 1,5-bisphosphate. Reaction R01523.

Further reactions
Oxaloacetate => (S)-Malate. (S)-Malate + NAD+ <=> Oxaloacetate + NADH + H+ (R00342, EC 1.1.1.37). Catalysed by malate dehydrogenase: Desca_1386.
Pyruvate => Phosphoenolpyruvate. ATP + Pyruvate + Orthophosphate <=> AMP + Phosphoenolpyruvate + Diphosphate (R00206, EC 2.7.9.1). Catalysed by pyruvate, orthophosphate dikinase: Desca_1858.

The pathway described above: Carbon fixation in photosynthetic organisms - Desulfotomaculum nigrificans
KEGG pathway dca00710
Class: Metabolism > Energy metabolism
